Type X secretion system in Virgibacillus halodenitrificans Bac324

Genome GCF_003667805.1 (Bacilli); 1 of 6 orthologous groups present.

- ChiX, Type X secretion system peptidoglycan hydrolase component ChiX (COG6078): D9778_RS13830 (WP_121615829.1, 189 aa)
Not found in this genome: ChiW (COG6077), ChiY (COG6079), ChiZ (COG6080), LydA (COG6081), ZliS (COG3926)
